Purine catabolism in Atopobium vaginae CMW7778A
Subsystem of AGORA2 Atopobium vaginae CMW7778A, a genome-scale metabolic model of Atopobium vaginae CMW7778A, version 2.01. It holds 4 reactions and 5 genes.

1. 5aizc decarboxylase (5AIZCDC), EC 4.1.1.21
   5-amino-1-(5-phospho-D-ribosyl)imidazole-4-carboxylate + H+ => 5-amino-1-(5-phospho-D-ribosyl)imidazole + CO2  (cytosol)
   Genes: (HMPREF3232_RS04365 and HMPREF3232_RS04360) or HMPREF3232_RS04360 or HMPREF3232_RS04365

2. Adenosine Deaminase (ADA), EC 3.5.4.4
   Adenosine + H2O + H+ => Inosine + Ammonium  (cytosol)
   Genes: HMPREF3232_RS02870

3. adenosine hydrolase (ADNUC), EC 3.2.2.8
   Adenosine + H2O => Adenine + D-ribose  (cytosol)
   Genes: HMPREF3232_RS05760

4. Xanthine phosphoribosyltransferase, reversible (XPPTr), EC 2.4.2.22, 2.4.2.8
   Diphosphate + Xanthosine 5-phosphate <=> 5-Phospho-alpha-D-ribose 1-diphosphate + Xanthine  (cytosol)
   Genes: HMPREF3232_RS04260

Genes: HMPREF3232_RS04365, HMPREF3232_RS04360, HMPREF3232_RS02870, HMPREF3232_RS05760, HMPREF3232_RS04260